L-methionine biosynthesis via salvage pathway in Pandoraea anhela

Class: Amino-acid biosynthesis. Proteins placed by automatic annotation (unreviewed entries).

Other members. Genes: PAN31108_03558 (A0A5E4WZV3)
